Pathway: Dioxin degradation - Paenibacillus pabuli
KEGG pathway ppab00621
Organism: Paenibacillus pabuli (Prokaryotes > Bacteria > Bacilli > Paenibacillus)
Genes are placed on KEGG's reference pathway by orthology. The organism may not use every step.
Class: Metabolism > Xenobiotics biodegradation and metabolism

Dioxins and dioxin-like compounds, including PCDDs, PCDFs and PCBs, are persistent organic pollutants (POPs) that are resistant to environmental degradation. However, POPs can be degraded by certain microorganisms with acquisition of a novel set of enzymes, such as biphenyl degradation by Paraburkholderia xenovorans LB400 involving four novel enzymes encoded in operon-like structures. DDT, another POP, and carbazol are also known to be degraded in similar pathways.

Reactions:
* 4-Hydroxy-2-oxopentanoate => Pyruvate + Acetaldehyde. Acetaldehyde + Pyruvate <=> 4-Hydroxy-2-oxopentanoate (R00750, EC 4.1.3.39). Catalysed by 4-hydroxy 2-oxovalerate aldolase: KET34_09510.
* 2-Hydroxymuconate <=> gamma-Oxalocrotonate (R03966, EC 5.3.2.6). Catalysed by 4-oxalocrotonate tautomerase: KET34_05775, KET34_32940.
